# Selenocompound metabolism - Staphylococcus pettenkoferi
KEGG pathway spet00450
Organism: Staphylococcus pettenkoferi (Prokaryotes > Bacteria > Bacilli > Staphylococcus)
Derived from the reference map by orthology, which does not show that the pathway is active here.
Class: Metabolism > Metabolism of other amino acids

Reactions
- L-Selenocysteine => L-Alanine + Hydrogen selenide. L-Selenocysteine + Reduced acceptor <=> Hydrogen selenide + L-Alanine + Acceptor (R03599, EC 4.4.1.16). Catalysed by cysteine desulfurase / selenocysteine lyase: CEP67_11415.
- Selenate => Adenylyl selenate. ATP + Selenate <=> Diphosphate + Adenylyl selenate (R04929, EC 2.7.7.4). Catalysed by sulfate adenylyltransferase: sat (CEP67_07490).
- L-Selenocysteine => L-Selenocystathionine. O-Phosphorylhomoserine + L-Selenocysteine <=> L-Selenocystathionine + Orthophosphate (R04944, EC 2.5.1.48). Catalysed by cystathionine gamma-synthase: CEP67_08725.
- L-Selenocystathionine => Selenohomocysteine. L-Selenocystathionine + H2O <=> Selenohomocysteine + Ammonia + Pyruvate (R04941, EC 4.4.1.13). Catalysed by cysteine-S-conjugate beta-lyase: CEP67_08720.
- Selenohomocysteine => L-Selenomethionine. Selenohomocysteine + 5-Methyltetrahydropteroyltri-L-glutamate <=> L-Selenomethionine + Tetrahydropteroyltri-L-glutamate (R09365, EC 2.1.1.13, 2.1.1.14). Catalysed by 5-methyltetrahydropteroyltriglutamate--homocysteine methyltransferase: metE (CEP67_08710); methionine synthase / methylenetetrahydrofolate reductase (NADH): CEP67_08715.
- L-Selenomethionine => Selenomethionyl-tRNA(Met). ATP + L-Selenomethionine + tRNA(Met) <=> AMP + Diphosphate + Selenomethionyl-tRNA(Met) (R04773, EC 6.1.1.10). Catalysed by methionyl-tRNA synthetase: CEP67_09185.
- L-Selenocysteine => L-Selenocystathionine. O-Succinyl-L-homoserine + L-Selenocysteine <=> L-Selenocystathionine + Succinate (R04946, EC 2.5.1.48). Catalysed by cystathionine gamma-synthase: CEP67_08725.
- Selenite => Hydrogen selenide. Hydrogen selenide + 3 NADP+ + 3 H2O <=> Selenite + 3 NADPH + 5 H+ (R03596, EC 1.8.1.9). Catalysed by thioredoxin reductase (NADPH): trxB (CEP67_10775).
- Methylselenic acid => Methaneselenol. 2 NADPH + 2 H+ + Methylselenic acid <=> 2 NADP+ + 2 H2O + Methaneselenol (R09372, EC 1.8.1.9). Catalysed by thioredoxin reductase (NADPH): trxB.
